Riboflavin biosynthesis in Flavilitoribacter nigricans DSM 23189 = NBRC 102662

Class: Cofactor biosynthesis. Proteins placed by automatic annotation (unreviewed entries).

Sub-pathway: 2-hydroxy-3-oxobutyl phosphate from D-ribulose 5-phosphate
Step 1 of 1: 3,4-dihydroxy-2-butanone-4-phosphate synthase (EC 4.1.99.12). Genes: ribB (CRP01_09865, A0A2D0NDW4)
  D-ribulose 5-phosphate = (2S)-2-hydroxy-3-oxobutyl phosphate + formate + H(+) [RHEA:18457]

Sub-pathway: 5-amino-6-(D-ribitylamino)uracil from GTP
Step 1 of 4: GTP cyclohydrolase II (EC 3.5.4.25). Genes: ribA (CRP01_27285, A0A2D0N4T3)
  GTP + 4 H2O = 2,5-diamino-6-hydroxy-4-(5-phosphoribosylamino)-pyrimidine + formate + 2 phosphate + 3 H(+) [RHEA:23704]
Step 2 of 4: diaminohydroxyphosphoribosylaminopyrimidine deaminase (EC 3.5.4.26); 5-amino-6-(5-phosphoribosylamino)uracil reductase (EC 1.1.1.193). Genes: ribD (CRP01_00590, A0A2D0NL26)
  2,5-diamino-6-hydroxy-4-(5-phosphoribosylamino)-pyrimidine + H2O + H(+) = 5-amino-6-(5-phospho-D-ribosylamino)uracil + NH4(+) [RHEA:21868]
  5-amino-6-(5-phospho-D-ribitylamino)uracil + NADP(+) = 5-amino-6-(5-phospho-D-ribosylamino)uracil + NADPH + H(+) [RHEA:17845]

Sub-pathway: riboflavin from 2-hydroxy-3-oxobutyl phosphate and 5-amino-6-(D-ribitylamino)uracil
Step 1 of 2: 6,7-dimethyl-8-ribityllumazine synthase (EC 2.5.1.78). Genes: ribH (CRP01_17120, A0A2D0NAP8)
  (2S)-2-hydroxy-3-oxobutyl phosphate + 5-amino-6-(D-ribitylamino)uracil = 6,7-dimethyl-8-(1-D-ribityl)lumazine + phosphate + 2 H2O + H(+) [RHEA:26152]

Not placed at a step:
Other members. Genes: CRP01_02460 (A0A2D0NI69)
